Pathway: D-Amino acid metabolism - Polyergus mexicanus
KEGG pathway pmec00470
Organism: Polyergus mexicanus (Eukaryotes > Animals > Insects > Hymenoptera)
Projected from a reference pathway through KEGG orthologs, so not all of it need apply to this organism.
Class: Metabolism > Metabolism of other amino acids

Reactions
- cis-4-Hydroxy-D-proline => 1-Pyrroline-4-hydroxy-2-carboxylate. cis-4-Hydroxy-D-proline + Oxygen <=> 1-Pyrroline-4-hydroxy-2-carboxylate + Hydrogen peroxide (R04221, EC 1.4.3.3). Catalysed by D-amino-acid oxidase: 138942213.
- D-Ornithine => 5-Amino-2-oxopentanoic acid. D-Ornithine + H2O + Oxygen <=> 5-Amino-2-oxopentanoic acid + Ammonia + Hydrogen peroxide (R02457, EC 1.4.3.3). Catalysed by D-amino-acid oxidase: 138942213.
- D-Arginine => 5-Guanidino-2-oxopentanoate. D-Arginine + H2O + Oxygen <=> 5-Guanidino-2-oxopentanoate + Ammonia + Hydrogen peroxide (R02923, EC 1.4.3.3). Catalysed by D-amino-acid oxidase: 138942213.
- D-Aspartate => Oxaloacetate. D-Aspartate + H2O + Oxygen <=> Oxaloacetate + Ammonia + Hydrogen peroxide (R00359, EC 1.4.3.1). Catalysed by D-aspartate oxidase: Daao1 (138935514).
- D-Glutamine => D-Glutamate. D-Glutamine + H2O <=> D-Glutamate + Ammonia (R01579, EC 3.5.1.2). Catalysed by glutaminase: Gls (138942423).
- D-Proline => 1-Pyrroline-2-carboxylate. D-Proline + Oxygen <=> 1-Pyrroline-2-carboxylate + Hydrogen peroxide (R02894, EC 1.4.3.3). Catalysed by D-amino-acid oxidase: 138942213.
